Organism: Prunus avium
Source: SweetcherryCyc enzyme list, placed on PMN pathways by enzyme name (computationally predicted pathway/genome database)

Steps:
1. L-tryptophan + H+ => tryptamine + CO2 (EC 4.1.1.28, 4.1.1.105)
   enzyme: L-tryptophan decarboxylase, encoded by PAV_SC0002360.1_G850.1.MK
2. tryptamine + H2O + dioxygen => ammonium + (indol-3-yl)acetaldehyde + hydrogen peroxide (EC 1.4.3.4)
   no enzyme is linked to this step in the database
3. (indol-3-yl)acetaldehyde + dioxygen + H2O => H+ + (indol-3-yl)acetate + hydrogen peroxide (EC 1.2.3.7)
   no enzyme is linked to this step in the database

Genes (1): PAV_SC0002360.1_G850.1.MK

The pathway described above is: L-tryptophan degradation VI (via tryptamine)

Identifier: PWY-3181
Pathway class: Alkaloid Biosynthesis; Nitrogen-Containing Secondary Compound Biosynthesis; L-tryptophan Degradation
Linked pathways: tryptamine -> tryptamine + secologanin <=> 3-α(S)-strictosidine + H2O
Evidence in the reference record: experimental
References: PMID 4036551

Summary (from the reference record of this pathway):
Tryptamine is an important molecule in eukaryotes. In mammals, tryptamine is an endogenous neuroactive metabolite of tryptophan, with behavioral, physiological and pharmacological effects [PMID 8098507]. In plants, tryptamine is a merging point of primary and secondary metabolism. Tryptamine, which is derived from tryptophan by the action of tryptophan decarboxylase, provides the indole unit of monoterpenoid-indole and derived alkaloids, many of which are psychoactive [PMID 8868227, 9490777]. Tryptophan decarboxylase has been cloned from Catharanthus roseus, and overexpressed in Nicotiana tabacum; it resulted in high tryptamine levels, and resistance to whitefly [PMID 12228625]. The pathway is widely spread in plants and fungi [PMID 8868227], but little information is available about tryptamine in bacterial metabolism. Mitoma and Udenfriend [PMID 14423022] have demonstrated that strains of Streptococcus faecalis possess tryptophan decarboxylase activity, transforming tryptophan to tryptamine. However, since their enzyme preparation also had tyrosine and phenylalanine decarboxylase activity, and taking into account the very high Km that enzyme had for tryptophan (13 mM), they were not sure whether tryptophan decarboxylation in that organism was a result of a distinct enzyme or an activity of aromatic L-amino acid decarboxylase (EC 4.1.1.28). Perley and Stowe [PMID 4960870] demonstrated production of tryptamine from tryptophan by Bacillus cereus strain KVT. The enzyme required pyridoxal phosphate as a cofactor, and had an optimum pH of 8.0. Buki et al [PMID 4036551] isolated and partially purified a tryptophan decarboxylase from another Bacillus strain. Nakazawa et al detected an aromatic L-amino acid decarboxylase in several bacterial species, which was highly active against tryptophan, forming tryptamine [PMID 4441405]. The highest activity was detected in several Micrococcus species. The carboxylase was produced constitutively, but was repressed by high concentrations of tryptamine. It has been suggested that the soil bacterium Azospirillum brasilense, which lives in association with the roots of grasses and cereals, possesses a pathway for the production of IAA from tryptophan via tryptamine [PMID 11129057]. The organism was able to convert tryptamine, which was added to the growth medium, to IAA, but no enzyme has been identified.
